MapMan bin: Protein modification > glycosylation > N-linked glycosylation > complex N-glycan maturation > alpha-1,3-fucosyltransferase
Species: Saccharum spontaneum
Database: MapMan bin assignment (PLAZA 5.0)
Identifier: 18.1.1.6.8
Parent bin: Protein modification > glycosylation > N-linked glycosylation > complex N-glycan maturation

Genes assigned to this bin (4):
Sspon.06G0004870-2B, Sspon.06G0004870-3C, Sspon.06G0004870-1A, Sspon.06G0004870-1P
